A KEGG organism pathway
Organism: Microterricola viridarii (Prokaryotes > Bacteria > Actinomycetota > Microterricola)
Genes are placed on KEGG's reference pathway by orthology. The organism may not use every step.

Reactions
Acrylamide => Acrylic acid. Acrylic acid + Ammonia <=> Acrylamide + H2O (R05551, EC 3.5.1.4). Catalysed by amidase: AWU67_02440, AWU67_14385.
3-Vinylcatechol => 2-Hydroxy-6-oxoocta-2,4,7-trienoate. 3-Vinylcatechol + Oxygen <=> 2-Hydroxy-6-oxoocta-2,4,7-trienoate (R05404, EC 1.13.11.2). Catalysed by catechol 2,3-dioxygenase: AWU67_04145, AWU67_16420.
2-Phenylacetamide => Phenylacetic acid. 2-Phenylacetamide + H2O <=> Phenylacetic acid + Ammonia (R02540, EC 3.5.1.4). Catalysed by amidase: AWU67_02440, AWU67_14385.

This pathway is Styrene degradation - Microterricola viridarii.
KEGG pathway mvd00643
Class: Metabolism > Xenobiotics biodegradation and metabolism
